Pathway: Mucin type O-glycan biosynthesis - Scleropages formosus (Asian bonytongue)
KEGG pathway sfm00512
Organism: Scleropages formosus (Asian bonytongue) (Eukaryotes > Animals > Fishes > other Teleostei)
Projected from a reference pathway through KEGG orthologs, so not all of it need apply to this organism.
Class: Metabolism > Glycan biosynthesis and metabolism

O-glycans are a class of glycans that modify serine or threonine residues of proteins. Biosynthesis of O-glycans starts from the transfer of N-acetylgalactosamine (GalNAc) to serine or threonine. The first GalNAc may be extended with sugars including galactose, N-acetylglucosamine, fucose, or sialic acid, but not mannose, glucose, or xylose. Depending on the sugars added, there are four common O-glycan core structures, cores 1 through 4, and an additional four, cores 5 though 8. Mucins are highly O-glycosylated glycoproteins ubiquitous in mucous secretions on cell surfaces and in body fluids. Mucin O-glycans can be branched, and many sugars or groups of sugars are antigenic. Important modifications of mucin O-glycans include O-acetylation of sialic acid and O-sulfation of galactose and N-acetylglucosamine.

O-glycan biosynthesis, mucin type core (module M00056, partly present):
1) [Protein]-L-serine + UDP-N-acetyl-D-galactosamine => Tn antigen. UDP-N-acetyl-D-galactosamine + [Protein]-L-serine <=> UDP + Tn antigen (R05907, EC 2.4.1.41). Catalysed by polypeptide N-acetylgalactosaminyltransferase: 108918221, galnt5 (108927880), galnt11 (108931891).
2) Tn antigen => Thomsen-Friedenreich antigen. UDP-D-galactose + Tn antigen <=> UDP + Thomsen-Friedenreich antigen (R05908, EC 2.4.1.122). Catalysed by glycoprotein-N-acetylgalactosamine 3-beta-galactosyltransferase: c1galt1lb (108918317), c1galt1a (108935659); C1GALT1-specific chaperone 1: c1galt1c1 (108923010), 108930988.
3) Thomsen-Friedenreich antigen => (Gal)1 (GalNAc)1 (GlcNAc)1 (Ser/Thr)1. UDP-N-acetyl-D-glucosamine + Thomsen-Friedenreich antigen <=> UDP + G00025 (R05912, EC 2.4.1.102). Catalysed by beta-1,3-galactosyl-O-glycosyl-glycoprotein beta-1,6-N-acetylglucosaminyltransferase: gcnt1 (108938500); beta-1,6-N-acetylglucosaminyltransferase 4: 108925025.
4) From the product of step 1: Tn antigen => (GalNAc)1 (GlcNAc)1 (Ser/Thr)1. Reaction R05909. No gene is listed for this step.
5) (GalNAc)1 (GlcNAc)1 (Ser/Thr)1 => (GalNAc)1 (GlcNAc)2 (Ser/Thr)1. Reaction R05915. No gene is listed for this step.
6) From the product of step 1: Tn antigen => (GalNAc)1 (GlcNAc)1 (Ser/Thr)1. UDP-N-acetyl-D-glucosamine + Tn antigen <=> UDP + G00031 (R05910, EC 2.4.1.102). Catalysed by beta-1,3-galactosyl-O-glycosyl-glycoprotein beta-1,6-N-acetylglucosaminyltransferase: gcnt1.

Further reactions:
* Tn antigen => Sialyl-Tn antigen. CMP-N-acetylneuraminate + Tn antigen <=> CMP + Sialyl-Tn antigen (R05911, EC 2.4.3.3). Catalysed by alpha-N-acetylgalactosaminide alpha-2,6-sialyltransferase (sialyltransferase 7A): 108940103.
* Thomsen-Friedenreich antigen => Sialyl T antigen. CMP-N-acetylneuraminate + Thomsen-Friedenreich antigen <=> CMP + Sialyl T antigen (R05913, EC 2.4.3.4). Catalysed by beta-galactoside alpha-2,3-sialyltransferase (sialyltransferase 4A): 114909397; beta-galactoside alpha-2,3-sialyltransferase (sialyltransferase 4B): st3gal2 (108918955).
* Sialyl T antigen => (Gal)1 (GalNAc)1 (Neu5Ac)2 (Ser/Thr)1. CMP-N-acetylneuraminate + Sialyl T antigen <=> CMP + G00027 (R05914, EC 2.4.3.3, 2.4.3.7). Catalysed by N-acetylgalactosaminide alpha-2,6-sialyltransferase (sialyltransferase 7C): st6galnac3 (108923702); N-acetylgalactosaminide alpha-2,6-sialyltransferase (sialyltransferase 7D): st6galnac4 (108935911); alpha-N-acetylgalactosaminide alpha-2,6-sialyltransferase (sialyltransferase 7A): 108940103; alpha-N-acetylgalactosaminide alpha-2,6-sialyltransferase (sialyltransferase 7B): st6galnac (108930263), st6galnac2 (108937017).
* Thomsen-Friedenreich antigen => (Gal)1 (GalNAc)1 (Neu5Ac)1 (Ser/Thr)1. CMP-N-acetylneuraminate + Thomsen-Friedenreich antigen <=> CMP + G10794 (R12704, EC 2.4.3.3). Catalysed by alpha-N-acetylgalactosaminide alpha-2,6-sialyltransferase (sialyltransferase 7A): 108940103; alpha-N-acetylgalactosaminide alpha-2,6-sialyltransferase (sialyltransferase 7B): st6galnac, st6galnac2.
* Thomsen-Friedenreich antigen => (Gal)1 (GalNAc)1 (GlcNAc)1 (Ser/Thr)1. UDP-N-acetyl-D-glucosamine + Thomsen-Friedenreich antigen <=> UDP + G13153 (R12705). Catalysed by beta-1,3-N-acetylglucosaminyltransferase 3: b3gnt3 (108930515).
* (GalNAc)1 (GlcNAc)1 (Ser/Thr)1 => (Gal)1 (GalNAc)1 (GlcNAc)1 (Ser/Thr)1. UDP-D-galactose + G00031 <=> UDP + G00032 (R07628, EC 2.4.1.-). Catalysed by beta-1,4-galactosyltransferase 5: 108926445, b4galt5 (108937008).
